Organism: Selaginella moellendorffii
Source: MapMan bin assignment (PLAZA 5.0)

Genes assigned to this bin (4):
SMO137G0116, SMO196G0054, SMO347G0085, SMO351G0148

MapMan bin: Cell cycle organisation > cytokinesis > endoplasmic reticulum (ER) reorganisation > ER-associated protein (Reticulon)
Identifier: 13.4.5.1
Parent bin: Cell cycle organisation > cytokinesis > endoplasmic reticulum (ER) reorganisation
